Pathway: Base excision repair - Agrobacterium leguminum
KEGG pathway aleg03410
Organism: Agrobacterium leguminum (Prokaryotes > Bacteria > Alphaproteobacteria > Agrobacterium)
Derived from the reference map by orthology, which does not show that the pathway is active here.
Class: Genetic Information Processing > Replication and repair

## Genes
* nth (CFBP4996_23630): endonuclease III [K10773; EC 3.2.2.-, 4.2.99.18]
* ung (CFBP4996_10645): uracil-DNA glycosylase [K03648; EC 3.2.2.27]
* mutY (CFBP4996_02315): A/G-specific adenine glycosylase [K03575; EC 3.2.2.31]
* CFBP4996_16140: DNA-3-methyladenine glycosylase [K03652; EC 3.2.2.21]
* mutM (CFBP4996_14525): bifunctional DNA-formamidopyrimidine glycosylase/DNA-(apurinic or apyrimidinic site) lyase [K10563; EC 3.2.2.23, 4.2.99.18]
* CFBP4996_17515: DNA-3-methyladenine glycosylase [K01247; EC 3.2.2.21]
* CFBP4996_01655: DNA-3-methyladenine glycosylase I [K01246; EC 3.2.2.20]
* CFBP4996_03305: uracil-DNA glycosylase [K21929; EC 3.2.2.27]
* CFBP4996_09265: UdgX family uracil-DNA binding protein [K21929; EC 3.2.2.27]
* xth (CFBP4996_06915): exodeoxyribonuclease III [K01142; EC 3.1.11.2]
* CFBP4996_12620: exodeoxyribonuclease III [K01142; EC 3.1.11.2]
* polA (CFBP4996_13515): DNA polymerase I [K02335; EC 2.7.7.7]
* recJ (CFBP4996_06260): single-stranded-DNA-specific exonuclease RecJ [K07462; EC 3.1.-.-]
* ligA (CFBP4996_08750): NAD-dependent DNA ligase LigA [K01972; EC 6.5.1.2]
